Organism: Nocardioides flavescens. Proteins placed by automatic annotation (unreviewed entries).

Member: phosphogluconate dehydratase (EC 4.2.1.12). Genes: edd (GRQ65_21020, A0A6L7F463)
  6-phospho-D-gluconate = 2-dehydro-3-deoxy-6-phospho-D-gluconate + H2O [RHEA:17277]

Pathway: Entner-Doudoroff pathway (carbohydrate metabolism) in Nocardioides flavescens.
